Pathway: Glycine, serine and threonine metabolism - Natrialbaceae archaeon AArc-T1-2
KEGG pathway nara00260
Organism: Natrialbaceae archaeon AArc-T1-2 (Prokaryotes > Archaea > Methanobacteriota > Natrarchaeobaculum)
Projected from a reference pathway through KEGG orthologs, so not all of it need apply to this organism.
Class: Metabolism > Amino acid metabolism

Serine is derived from 3-phospho-D-glycerate, an intermediate of glycolysis, and glycine is derived from serine. Threonine is an essential amino acid, which animals cannot synthesize. In bacteria and plants, threonine is derived from aspartate.

Threonine biosynthesis, aspartate => homoserine => threonine (module M00018, complete in this genome):
(1) L-Aspartate => 4-Phospho-L-aspartate. ATP + L-Aspartate <=> ADP + 4-Phospho-L-aspartate (R00480, EC 2.7.2.4). Catalysed by aspartate kinase: QQ977_07390.
(2) 4-Phospho-L-aspartate => L-Aspartate 4-semialdehyde. L-Aspartate 4-semialdehyde + Orthophosphate + NADP+ <=> 4-Phospho-L-aspartate + NADPH + H+ (R02291, EC 1.2.1.11). Catalysed by aspartate-semialdehyde dehydrogenase: asd (QQ977_02725).
(3) L-Aspartate 4-semialdehyde <=> L-Homoserine. L-Homoserine + NAD+ <=> L-Aspartate 4-semialdehyde + NADH + H+ (R01773, EC 1.1.1.3). Catalysed by homoserine dehydrogenase: QQ977_07760. Alternatively: L-Homoserine + NADP+ <=> L-Aspartate 4-semialdehyde + NADPH + H+ (R01775, EC 1.1.1.3). Catalysed by homoserine dehydrogenase: QQ977_07760.
(4) L-Homoserine => O-Phospho-L-homoserine. ATP + L-Homoserine <=> ADP + O-Phospho-L-homoserine (R01771, EC 2.7.1.39). Catalysed by homoserine kinase: QQ977_04550.
(5) O-Phospho-L-homoserine => L-Threonine. O-Phospho-L-homoserine + H2O <=> L-Threonine + Orthophosphate (R01466, EC 4.2.3.1). Catalysed by threonine synthase: QQ977_05040, thrC (QQ977_06825), QQ977_09200.

Glycine cleavage system (module M00621, complete in this genome):
(1) Glycine + Lipoylprotein <=> [Protein]-S8-aminomethyldihydrolipoyllysine + CO2 (R03425, EC 1.4.4.2). Catalysed by glycine cleavage system P protein (glycine dehydrogenase) subunit 1: gcvPA (QQ977_14530); glycine cleavage system P protein (glycine dehydrogenase) subunit 2: gcvPB (QQ977_14525).
(2) [Protein]-S8-aminomethyldihydrolipoyllysine + Tetrahydrofolate <=> Dihydrolipoylprotein + 5,10-Methylenetetrahydrofolate + Ammonia (R04125, EC 2.1.2.10). Catalysed by glycine cleavage system T protein (aminomethyltransferase): gcvT (QQ977_11195), QQ977_11335.
(3) Dihydrolipoylprotein => Lipoylprotein. Dihydrolipoylprotein + NAD+ <=> Lipoylprotein + NADH + H+ (R03815, EC 1.8.1.4). Catalysed by dihydrolipoyl dehydrogenase: lpdA (QQ977_06105).
(4) From the substrate of step 2: Glycine + Tetrahydrofolate => Ammonia + 5,10-Methylenetetrahydrofolate. Glycine + Tetrahydrofolate + NAD+ <=> 5,10-Methylenetetrahydrofolate + Ammonia + CO2 + NADH + H+ (R01221, EC 1.4.1.27). Catalysed by glycine cleavage system P protein (glycine dehydrogenase) subunit 1: gcvPA; glycine cleavage system P protein (glycine dehydrogenase) subunit 2: gcvPB; dihydrolipoyl dehydrogenase: lpdA; glycine cleavage system T protein (aminomethyltransferase): gcvT, QQ977_11335; glycine cleavage system H protein: gcvH (QQ977_11200).

Serine biosynthesis, glycerate-3P => serine (module M00020, partly present):
(1) 3-Phospho-D-glycerate <=> 3-Phosphonooxypyruvate. 3-Phospho-D-glycerate + NAD+ <=> 3-Phosphonooxypyruvate + NADH + H+ (R01513, EC 1.1.1.95). Catalysed by D-3-phosphoglycerate dehydrogenase / 2-oxoglutarate reductase: serA (QQ977_08285), QQ977_15270.
(2) 3-Phosphonooxypyruvate <=> O-Phospho-L-serine. Reaction R04173. No gene is listed for this step.
(3) O-Phospho-L-serine => L-Serine. O-Phospho-L-serine + H2O <=> L-Serine + Orthophosphate (R00582, EC 3.1.3.3). Catalysed by phosphoserine phosphatase: QQ977_06970, serB (QQ977_07490).

Further reactions:
  Glycine <=> L-Serine. 5,10-Methylenetetrahydrofolate + Glycine + H2O <=> Tetrahydrofolate + L-Serine (R00945, EC 2.1.2.1). Catalysed by glycine hydroxymethyltransferase: glyA (QQ977_00795).
  L-Serine => Pyruvate. L-Serine <=> Pyruvate + Ammonia (R00220, EC 4.3.1.19). Catalysed by threonine dehydratase: ilvA (QQ977_07885).
  L-Cystathionine <=> L-Cysteine. L-Cystathionine + H2O <=> L-Cysteine + Ammonia + 2-Oxobutanoate (R01001, EC 4.4.1.1). Catalysed by cystathionine gamma-lyase: QQ977_05390.
  L-Threonine <=> Glycine. L-Threonine <=> Glycine + Acetaldehyde (R00751, EC 4.1.2.48). Catalysed by threonine aldolase: QQ977_07460.
  Aminoacetone => Methylglyoxal. Aminoacetone + H2O + Oxygen <=> Methylglyoxal + Ammonia + Hydrogen peroxide (R02529, EC 1.4.3.21). Catalysed by primary-amine oxidase: QQ977_09040.
  Glycine <=> Glyoxylate. Glycine + 2-Oxoglutarate <=> Glyoxylate + L-Glutamate (R00372, EC 2.6.1.44). Catalysed by alanine-glyoxylate transaminase / serine-glyoxylate transaminase / serine-pyruvate transaminase: QQ977_13695.
  Glycine <=> L-Allothreonine. L-Allothreonine <=> Glycine + Acetaldehyde (R06171, EC 4.1.2.48). Catalysed by threonine aldolase: QQ977_07460.
  L-Threonine => 2-Oxobutanoate. L-Threonine <=> 2-Oxobutanoate + Ammonia (R00996, EC 4.3.1.19). Catalysed by threonine dehydratase: ilvA.
  L-Serine <=> Hydroxypyruvate. L-Serine + Pyruvate <=> Hydroxypyruvate + L-Alanine (R00585, EC 2.6.1.51). Catalysed by alanine-glyoxylate transaminase / serine-glyoxylate transaminase / serine-pyruvate transaminase: QQ977_13695.
  L-Serine <=> Glycine. L-Serine + Glyoxylate <=> Hydroxypyruvate + Glycine (R00588, EC 2.6.1.45). Catalysed by alanine-glyoxylate transaminase / serine-glyoxylate transaminase / serine-pyruvate transaminase: QQ977_13695.
  L-Serine => L-Tryptophan. L-Serine + Indoleglycerol phosphate <=> L-Tryptophan + D-Glyceraldehyde 3-phosphate + H2O (R02722, EC 4.2.1.20). Catalysed by tryptophan synthase alpha chain: trpA (QQ977_03430); tryptophan synthase beta chain: trpB (QQ977_03425), trpB (QQ977_09155).
  D-Glycerate => 2-Phospho-D-glycerate. D-Glycerate + ATP <=> 2-Phospho-D-glycerate + ADP (R08572, EC 2.7.1.165). Catalysed by glycerate 2-kinase: QQ977_02580.
  2-Phospho-D-glycerate <=> 3-Phospho-D-glycerate (R01518, EC 5.4.2.12). Catalysed by 2,3-bisphosphoglycerate-independent phosphoglycerate mutase: gpmI (QQ977_10335).

Modules complete in this genome:
  Threonine biosynthesis, aspartate => homoserine => threonine (M00018)
  Glycine cleavage system (M00621)
